One subsystem of 16bestgem Scytosiphon promiscuus MALE, a genome-scale metabolic model of Scytosiphon promiscuus: 3 reactions and 2 genes.

1. L-Cysteine:oxygen oxidoreductase
   dioxygen + L-cysteine → H+ + 3-sulfino-L-alanine  (cytosol)
   Genes: (S_promiscuus_M_contig28_8273_1) or (S_promiscuus_M_contig40_12887_1)

2. rxn01758
   3-sulfino-L-alanine + H2O + NAD+ → L-cysteate + NADH + H+  (cytosol)

3. hypotaurine:NAD+ oxidoreductase
   hypotaurine + H2O + NAD+ → taurine + NADH + H+  (cytosol)

Subsystem: taurine biosynthesis I